formaldehyde oxidation II (glutathione-dependent)

Organism: Triticum urartu
Source: WheataCyc enzyme list, placed on PMN pathways by enzyme name (computationally predicted pathway/genome database)

Steps:
1. formaldehyde + glutathione => S-(hydroxymethyl)glutathione (EC 4.4.1.22; RXN-2961; spontaneous)
2. S-(hydroxymethyl)glutathione + NAD(P)+ => S-formylglutathione + NAD(P)H + H+ (EC 1.1.1.284; RXN-2962)
   enzyme: S-(hydroxymethyl)glutathione dehydrogenase, encoded by TuG1812U0000203100.01, TuG1812G0600004130.01
3. S-formylglutathione + H2O => H+ + formate + glutathione (EC 3.1.2.12; S-FORMYLGLUTATHIONE-HYDROLASE-RXN)
   enzyme: S-formylglutathione hydrolase, encoded by TuG1812G0300005122.01

Genes (3): TuG1812U0000203100.01, TuG1812G0600004130.01, TuG1812G0300005122.01

Identifier: PWY-1801
Synonyms: formaldehyde oxidation II (GSH-dependent)
Pathway class: Formaldehyde Oxidation
Evidence in the reference record: experimental

Summary (from the reference record of this pathway):
This pathway is required for the detoxification of formaldehyde and occurs in both bacteria and eukaryotes. Two enzymes involved in this pathway have been characterized in Arabidopsis thaliana: S-formylglutathione hydrolase [PMID 11888210] and glutathione-dependent formaldehyde dehydrogenase [PMID 8944774, 17087482].
